Organism: Candidatus Xianfuyuplasma coldseepsis. Proteins placed by automatic annotation (unreviewed entries).

Member: UDP-N-acetylglucosamine diphosphorylase (EC 2.7.7.23); glucosamine-1-phosphate N-acetyltransferase (EC 2.3.1.157). Genes: glmU (G4Z02_08150, A0A7L7KTY8)
  N-acetyl-alpha-D-glucosamine 1-phosphate + UTP + H(+) = UDP-N-acetyl-alpha-D-glucosamine + diphosphate [RHEA:13509]
  alpha-D-glucosamine 1-phosphate + acetyl-CoA = N-acetyl-alpha-D-glucosamine 1-phosphate + CoA + H(+) [RHEA:13725]

Pathway: LPS lipid A biosynthesis (bacterial outer membrane biogenesis) in Candidatus Xianfuyuplasma coldseepsis.
